MapMan bin: Cellular respiration > pyruvate oxidation > mitochondrial pyruvate dehydrogenase complex
Species: Oryza brachyantha
Database: MapMan bin assignment (PLAZA 5.0)
Identifier: 2.2.1
Parent bin: Cellular respiration > pyruvate oxidation
Child terms with annotated genes: Cellular respiration > pyruvate oxidation > mitochondrial pyruvate dehydrogenase complex > component E1 heterodimer (4); Cellular respiration > pyruvate oxidation > mitochondrial pyruvate dehydrogenase complex > component E2 (2); Cellular respiration > pyruvate oxidation > mitochondrial pyruvate dehydrogenase complex > dihydrolipoamide dehydrogenase component E3 (2); Cellular respiration > pyruvate oxidation > mitochondrial pyruvate dehydrogenase complex > regulation (2)

Cellular respiration > pyruvate oxidation > mitochondrial pyruvate dehydrogenase complex > component E1 heterodimer (4):
- LOC102719045 (pyruvate dehydrogenase E1 component subunit beta-2, mitochondrial)
- LOC102708250 (pyruvate dehydrogenase E1 component subunit alpha-2, mitochondrial)
- LOC102716846 (pyruvate dehydrogenase E1 component subunit alpha-1, mitochondrial)
- OB08G28560

Cellular respiration > pyruvate oxidation > mitochondrial pyruvate dehydrogenase complex > component E2 (2):
- LOC102713977 (dihydrolipoyllysine-residue acetyltransferase component 3 of pyruvate dehydrogenase complex, mitochondrial-like)
- LOC102713554 (dihydrolipoyllysine-residue acetyltransferase component 2 of pyruvate dehydrogenase complex, mitochondrial-like)

Cellular respiration > pyruvate oxidation > mitochondrial pyruvate dehydrogenase complex > dihydrolipoamide dehydrogenase component E3 (2):
- LOC102707264 (dihydrolipoyl dehydrogenase, mitochondrial-like)
- OB01G23500

Cellular respiration > pyruvate oxidation > mitochondrial pyruvate dehydrogenase complex > regulation (2):
- LOC102700877 (pyruvate dehydrogenase (acetyl-transferring) kinase, mitochondrial-like)
- LOC102704822 (pyruvate dehydrogenase (acetyl-transferring) kinase, mitochondrial-like)
